Organism: Yersinia pestis CO92
Source: YPES214092Cyc 21.5 (computationally predicted pathway/genome database)

Steps:
1. L-glutamate + ATP => L-glutamate 5-phosphate + ADP (EC 2.7.2.11)
   enzyme: gamma-glutamyl kinase, encoded by proB (YPO3222)
2. L-glutamate 5-phosphate + NADPH + H+ => L-glutamate-5-semialdehyde + phosphate + NADP+ (EC 1.2.1.41)
   enzyme: gamma-glutamyl phosphate reductase, encoded by proA (YPO3221)
3. L-glutamate-5-semialdehyde <=> H+ + H2O + (S)-1-pyrroline-5-carboxylate (spontaneous)
   part of the overall reaction (S)-1-pyrroline-5-carboxylate + NAD+ + 2 H2O => H+ + L-glutamate + NADH
   enzyme: trifunctional transcriptional regulator/proline dehydrogenase/pyrroline-5-carboxylate dehydrogenase, encoded by putA (YPO1851)
4. (S)-1-pyrroline-5-carboxylate + NAD(P)H + 2 H+ => L-proline + NAD(P)+ (EC 1.5.1.2)
   enzyme: pyrroline-5-carboxylate reductase, encoded by proC (YPO0942)

Genes (4): proB, proA, putA, proC

Pathway name: proline biosynthesis I

Identifier: PROSYN-PWY
Pathway class: L-proline Biosynthesis
Linked pathways: L-glutamate -> L-glutamate Biosynthesis
Evidence: computational
